Complex: Predicted complex ACTR6-BRD8-DMAP1-EP400 and others
Organism: Homo sapiens
Complex Portal accession: CPX-12220

Components:
1. YEATS4 (YEATS domain-containing protein 4, UniProt O95619)
2. MYCL (Protein L-Myc, UniProt P12524)
3. MBTD1 (MBT domain-containing protein 1, UniProt Q05BQ5)
4. VPS72 (Vacuolar protein sorting-associated protein 72 homolog, UniProt Q15906)
5. EPC2 (Enhancer of polycomb homolog 2, UniProt Q52LR7)
6. KAT5 (Histone acetyltransferase KAT5, UniProt Q92993)
7. EP400 (E1A-binding protein p400, UniProt Q96L91)
8. ACTR6 (Actin-related protein 6, UniProt Q9GZN1)
9. BRD8 (Bromodomain-containing protein 8, UniProt Q9H0E9)
10. EPC1 (Enhancer of polycomb homolog 1, UniProt Q9H2F5)
11. MEAF6 (Chromatin modification-related protein MEAF6, UniProt Q9HAF1)
12. DMAP1 (DNA methyltransferase 1-associated protein 1, UniProt Q9NPF5)
13. ING3 (Inhibitor of growth protein 3, UniProt Q9NXR8)
14. TRRAP (Transformation/transcription domain-associated protein, UniProt Q9Y4A5)

hu.MAP: huMAP3_06087.1
Evidence: machine learning method evidence used in automatic assertion (ECO:0008004)